A KEGG organism pathway
Organism: Shewanella youngdeokensis (Prokaryotes > Bacteria > other Gammaproteobacteria > Shewanella)
Genes are placed on KEGG's reference pathway by orthology. The organism may not use every step.
Only part of this genome's gene assignments is listed here.

## Reactions
- L-Aspartate => 4-Phospho-L-aspartate. ATP + L-Aspartate <=> ADP + 4-Phospho-L-aspartate (R00480, EC 2.7.2.4). Catalysed by aspartate kinase: lysC (RGE70_02255); bifunctional aspartokinase / homoserine dehydrogenase 1: thrA (RGE70_13385).
- Sulfate => Adenylyl sulfate. ATP + Sulfate <=> Diphosphate + Adenylyl sulfate (R00529, EC 2.7.7.4). Catalysed by sulfate adenylyltransferase subunit 1: cysN (RGE70_02965), cysN (RGE70_05875); sulfate adenylyltransferase subunit 2: cysD (RGE70_02960), cysD (RGE70_05870).
- Pyruvate + L-Aspartate 4-semialdehyde => (2S,4S)-4-Hydroxy-2,3,4,5-tetrahydrodipicolinate. L-Aspartate 4-semialdehyde + Pyruvate <=> (2S,4S)-4-Hydroxy-2,3,4,5-tetrahydrodipicolinate + H2O (R10147, EC 4.3.3.7). Catalysed by 4-hydroxy-tetrahydrodipicolinate synthase: dapA (RGE70_10165).
- (2S,4S)-4-Hydroxy-2,3,4,5-tetrahydrodipicolinate => 2,3,4,5-Tetrahydrodipicolinate. 2,3,4,5-Tetrahydrodipicolinate + NAD+ + H2O <=> (2S,4S)-4-Hydroxy-2,3,4,5-tetrahydrodipicolinate + NADH + H+ (R04198, EC 1.17.1.8). Catalysed by 4-hydroxy-tetrahydrodipicolinate reductase: dapB (RGE70_04060).
- (2S,4S)-4-Hydroxy-2,3,4,5-tetrahydrodipicolinate => 2,3,4,5-Tetrahydrodipicolinate. 2,3,4,5-Tetrahydrodipicolinate + NADP+ + H2O <=> (2S,4S)-4-Hydroxy-2,3,4,5-tetrahydrodipicolinate + NADPH + H+ (R04199, EC 1.17.1.8). Catalysed by 4-hydroxy-tetrahydrodipicolinate reductase: dapB.

Name of this pathway: Monobactam biosynthesis - Shewanella youngdeokensis
KEGG pathway syou00261
Class: Metabolism > Biosynthesis of other secondary metabolites

Monobactams are beta-lactam antibiotics containing a monocyclic beta-lactam nucleus, which is structurally different from penicillin and cephalosporin core structures with another fused ring. This diagram shows biosynthesis of nocardicin A, a naturally occurring monobactam, via the pentapeptide formed by condensation of L-4-hydroxyphenylglycine (L-pHPG), L-arginine and L-serine. Other naturally occurring monobactams are also shown but the biosynthetic pathway is not yet fully characterized. Sulfazecin and other 3-aminomonobactamic acid derivatives are derived from serine or threonine, and tabtoxinine-beta-lactam is a phytotoxin. Aztreonam, a synthetic monobactam originally isolated as SQ 26,180 from Chromobacterium violaceum, is the first clinically used monobactam.
